Selenocysteinyl-tRNA(Sec) biosynthesis in Cohnella lubricantis

Class: Aminoacyl-tRNA biosynthesis. Proteins placed by automatic annotation (unreviewed entries).

Sub-pathway: L-seryl-tRNA(Sec) from L-serine and tRNA(Sec)
Step 1 of 1: serine--tRNA ligase (EC 6.1.1.11). Genes: serS (H4Q31_10630, A0A841TEY0)
  tRNA(Ser) + L-serine + ATP = L-seryl-tRNA(Ser) + AMP + diphosphate + H(+) [RHEA:12292]
  tRNA(Sec) + L-serine + ATP = L-seryl-tRNA(Sec) + AMP + diphosphate + H(+) [RHEA:42580]
